Phosphatidylglycerol biosynthesis in Paucilactobacillus nenjiangensis

Class: Phospholipid metabolism. Proteins placed by automatic annotation (unreviewed entries).

Sub-pathway: phosphatidylglycerol from CDP-diacylglycerol
Step 1 of 2: CDP-diacylglycerol--glycerol-3-phosphate 1-phosphatidyltransferase (EC 2.7.8.5). Genes: pgsA (F0161_08280, A0A5P1X582)
  a CDP-1,2-diacyl-sn-glycerol + sn-glycerol 3-phosphate = a 1,2-diacyl-sn-glycero-3-phospho-(1'-sn-glycero-3'-phosphate) + CMP + H(+) [RHEA:12593]
